guanine and guanosine salvage II

Organism: Zea mays Tzi8
Source: MaizeGDB_E2P2_Tzi8 E2P2 pathway table (computationally predicted pathway/genome database)

Reactions in order:
1. guanosine + H2O => D-ribofuranose + guanine (EC 3.2.2.1; RXN0-366)
   enzyme: purine nucleosidase, encoded by Zm00042ab098470
2. guanine + 5-phospho-α-D-ribose 1-diphosphate => GMP + diphosphate (EC 2.4.2.8; GUANPRIBOSYLTRAN-RXN)
   enzyme: hypoxanthine phosphoribosyltransferase, encoded by Zm00042ab295890

Genes (2): Zm00042ab098470, Zm00042ab295890

Identifier: PWY-6599
Pathway class: Guanine and Guanosine Salvage
Evidence in the reference record: computational

Summary (from the reference record of this pathway):
Many organisms can synthesize guanosine nucleotides de novo. In that route GMP (GMP) is synthesized via inosine-5'-phosphate (IMP) and xanthosine-5-phosphate (XMP), which is converted to GMP by the action of GMP synthetase, an enzyme that can use either glutamine or ammonia as substrate (see guanosine nucleotides de novo biosynthesis). Note that the free base guanine or the ribonucleoside guanosine are not produced via the de novo pathway. Many organisms also use salvage enzymes to obtain purine bases and nucleosides and convert them to the corresponding nucleotides. The pathway described here is used by both prokaryotic and eukaryotic organisms for this purpose. For example, all parasitic protozoa (e.g. Plasmodium, Toxoplasma, Leishmania, Trypanosoma) lack the ability to synthesize purine nucleotides de novoand use this salvage pathway to convert purine bases and nucleosides obtained from their hosts to the corresponding nucleotides [PMID 3920982, 6316234]. After their uptake by specific transporters [PMID 7443300, 10743614] the purine nucleosides are first hydrolyzed to ribose and a base by nucleoside hydrolases. The bases are then converted to the concomitant nucleotides by xanthine-guanine phosphoribosyltransferase, which utilizes 5-phospho-α-D-ribose 1-diphosphate to convert the free base to the mononucleotide GMP. Nucleoside hydrolases from parasites are attractive drug targets against parasitic protozoa since no such activity has been reported thus far in mammalian cells [PMID 6396514]. The pathway has also been described in green plants. Other routes from guanosine to GMP are described in guanine and guanosine salvage I and guanine and guanosine salvage III.
